EMBL GEMs Rhizobium undicola ORS 992 ATCC 700741: Aromatic Compound degradation
Organism: Rhizobium undicola ORS 992 ATCC 700741
4 reactions and 2 genes.
The model file names no subsystems; reactions are grouped by the subsystem or pathway that their identifiers have in BiGG, VMH, KEGG or MetaCyc, so a group may be only a fragment of its pathway.

reaction | equation | compartment | EC | gene rule | PMID
Benzoylsuccinyl-CoA thiolase | CoA + 4 H+ + O-Succinylbenzoyl-CoA <=> Succinyl-CoA + Benzoyl-CoA | cytosol | - | - | -
Succinyl:benzoate CoA transferase | 4 H+ + Succinyl-CoA + Benzoate <=> Succinate + Benzoyl-CoA | cytosol | - | - | -
Benzaldehyde dehydrogenase | H2O + NAD+ + Benzaldehyde => 2 H+ + NADH + Benzoate | cytosol | 1.2.1.29 | WP_037067281.1 | -
VNDH 2 | H2O + NAD+ + 4-Hydroxybenzaldehyde => 4-Hydroxybenzoate + 2 H+ + NADH | cytosol | 1.2.1.64 | WP_037067249.1 | -